Protein processing in endoplasmic reticulum - Comamonas testosteroni TK102
KEGG pathway ctes04141
Organism: Comamonas testosteroni TK102 (Prokaryotes > Bacteria > Betaproteobacteria > Comamonas)
Derived from the reference map by orthology, which does not show that the pathway is active here.
Only part of this genome's gene assignments is listed here.
Class: Genetic Information Processing > Folding, sorting and degradation

## Genes
* O987_25680: molecular chaperone HtpG [K04079]
* O987_20450: HSP20 family protein [K13993]
